A KEGG organism pathway
Organism: Salmonella sp. SSDFZ69 (Prokaryotes > Bacteria > Enterobacteria > Salmonella)
Projected from a reference pathway through KEGG orthologs, so not all of it need apply to this organism.

## Interactions and regulation (reference wiring, genes placed by orthology)
- Orthophosphate is linked to phoR (relation type not given).
- phoR activates phoB by phosphorylation.
- Nitrate/Nitrite is linked to narX and narQ (relation type not given).
- narX activates narL by phosphorylation.
- narL represses expression of EOS98_20525 [frdA], EOS98_20530 [frdB], frdC and frdD.
- narL induces expression of EOS98_10410 [narG]/EOS98_11505 [narG], narH, narJ/EOS98_11495 [narJ], narI, fdnG/EOS98_11545 [fdnG], fdxH and EOS98_11560 [fdnI].
- narQ activates narP and narL by phosphorylation.
- narP induces expression of fdnG/EOS98_11545 [fdnG], fdxH and EOS98_11560 [fdnI].
- Magnesium cation is linked to EOS98_13400 [phoQ] (relation type not given).
- EOS98_13400 [phoQ] activates EOS98_13395 [phoP] by phosphorylation.
- EOS98_13395 [phoP] induces expression of EOS98_13270 [pagC], EOS98_09850 [pagO], EOS98_07035 [pgtE] and EOS98_20705 [phoN].
- Polymyxin B is linked to EOS98_13400 [phoQ] (relation type not given).
- Potassium cation is linked to envZ (relation type not given).
- envZ activates ompR by phosphorylation.
- ompR induces expression of ompC and EOS98_14370 [ompF].
- D-Glucose 6-phosphate is linked to EOS98_07975 [uhpC]/EOS98_00255 [uhpC] (relation type not given).
- EOS98_07975 [uhpC]/EOS98_00255 [uhpC] activates uhpB.
- uhpB activates uhpA by phosphorylation.
- uhpA induces expression of EOS98_00260 [uhpT].
- rstB activates rstA by phosphorylation.
- cpxA activates cpxR by phosphorylation.
- cpxR induces expression of degP and mzrA.
- mzrA activates envZ.
- creC activates creB by phosphorylation.
- D-Glucose is linked to the complex of rcsC + rcsF (relation type not given).
- The complex of rcsC + rcsF activates rcsD by phosphorylation.
- rcsD activates the complex of rcsA + rcsB by phosphorylation.
- sdiA activates uvrY.
- csrA induces expression of barA.
- barA activates uvrY by phosphorylation.
- Fe3+ is linked to pmrB (relation type not given).
- pmrB activates EOS98_20845 [basR] by phosphorylation.
- EOS98_20845 [basR] induces expression of EOS98_07560 [arnB].
- baeS activates baeR by phosphorylation.
- baeR induces expression of EOS98_08325 [mdtD] and acrD.
- baeR represses expression of EOS98_08340 [mdtA], EOS98_08335 [mdtB] and mdtC.
- Trimethylamine N-oxide is linked to torS (relation type not given).
- torS activates torR by phosphorylation.
- torR induces expression of torC, torA and torD.
- L-Noradrenaline/L-Adrenaline activates qseC.
- qseC activates qseB by phosphorylation.
- qseB induces expression of EOS98_09315 [fliC]/EOS98_05700 [fliC], EOS98_09325 [fliA], motA, flhD and flhC.
- Potassium cation activates kdbD.
- kdbD activates kdpE by phosphorylation.
- kdpE induces expression of kdpA, kdpB, kdpC and EOS98_15580 [kdpF].
- Ubiquinone/Menaquinone/2-Demethylmenaquinone inhibits arcB.
- arcB activates arcA by phosphorylation.
- EOS98_05625 [tctE] activates tctD by phosphorylation.
- tctD induces expression of EOS98_05605 [tctA], EOS98_05610 [tctB] and EOS98_05615 [tctC].
- glnD activates EOS98_06140 [glnB].
- EOS98_06140 [glnB] activates EOS98_22295 [glnL].
- EOS98_22295 [glnL] activates EOS98_22300 [glnG] by phosphorylation.
- EOS98_22300 [glnG] induces expression of EOS98_22285 [glnA].
- Zinc cation/Lead is linked to zraS (relation type not given).
- zraS activates zraR by phosphorylation.
- zraR induces expression of zraP.
- Nitrogen is linked to EOS98_22295 [glnL] (relation type not given).
- EOS98_07020 [pgtC] activates EOS98_07025 [pgtB].
- EOS98_07025 [pgtB] activates EOS98_07030 [pgtA] by phosphorylation.
- EOS98_07030 [pgtA] induces expression of EOS98_07010 [pgtP].
- L-Noradrenaline/L-Adrenaline is linked to qseC (relation type not given).
- qseC indirectly activates EOS98_06125 [glrK].
- EOS98_06125 [glrK] activates the complex of glrR + EOS98_02685 [rpoN] by phosphorylation.
- The complex of cheA + EOS98_03205 [aer] group (EOS98_03205 [aer], EOS98_19550 [tsr], EOS98_03210 [tar], EOS98_09510 [tar], EOS98_11230 [trg], EOS98_01420 [mcp], EOS98_03555 [mcp]) + cheW activates EOS98_09525 [cheY], EOS98_09520 [cheB] and EOS98_07475 [cheV] by phosphorylation.
- EOS98_09520 [cheB] inhibits EOS98_03205 [aer] group by demethylation.
- cheR activates EOS98_03205 [aer] group by methylation.
- Citrate is linked to dpiB/EOS98_18975 [dpiB] (relation type not given).
- dpiB/EOS98_18975 [dpiB] activates EOS98_15990 [dpiA]/EOS98_18980 [dpiA] by phosphorylation.
- EOS98_15990 [dpiA]/EOS98_18980 [dpiA] induces expression of citC, citD, citE, citF, citX, citG/EOS98_16025 [citG] and EOS98_16030 [citT].
- Fumarate is linked to dcuS (relation type not given).
- dcuS activates dcuR by phosphorylation.
- dcuR induces expression of EOS98_20800 [dcuB].
- Tetrathionate is linked to EOS98_12540 [ttrS] (relation type not given).
- EOS98_12540 [ttrS] activates EOS98_12535 [ttrR] by phosphorylation.
- EOS98_12535 [ttrR] induces expression of ttrA, ttrB and ttrC.
- EOS98_12510 [ssrA] activates EOS98_12515 [ssrB] by phosphorylation.
- EOS98_12515 [ssrB] induces expression of EOS98_12510 [ssrA] and EOS98_12515 [ssrB].
- flgM inhibits EOS98_09325 [fliA].

## Genes
- phoR (EOS98_17115): phosphate regulon sensor histidine kinase PhoR [K07636; EC 2.7.13.3]
- phoB (EOS98_17120): phosphate response regulator transcription factor PhoB [K07657]
- pstS (EOS98_23065): phosphate ABC transporter substrate-binding protein PstS [K02040]
- EOS98_13400: two-component system sensor histidine kinase PhoQ [K07637; EC 2.7.13.3]
- EOS98_13395: two-component system response regulator PhoP [K07660]
- EOS98_13270: virulence membrane protein PagC [K07804]
- EOS98_09850: EamA family transporter [K07790]
- EOS98_07035: omptin family outer membrane protease PgtE [K08477; EC 3.4.21.-]
- EOS98_20705: non-specific acid phosphatase [K09474; EC 3.1.3.2]
- envZ (EOS98_01770): two-component system sensor histidine kinase EnvZ [K07638; EC 2.7.13.3]
- ompR (EOS98_01765): two-component system response regulator OmpR [K07659]
- ompC (EOS98_07685): porin OmpC [K09475]
- EOS98_14370: porin OmpF [K09476]
- cpxA (EOS98_22020): envelope stress sensor histidine kinase CpxA [K07640; EC 2.7.13.3]
- cpxR (EOS98_22015): envelope stress response regulator transcription factor CpxR [K07662]
- mzrA (EOS98_03155): EnvZ/OmpR regulon moderator MzrA [K25864]
- rstB (EOS98_12095): two-component system sensor histidine kinase RstB [K07639; EC 2.7.13.3]
- rstA (EOS98_12075): two-component system response regulator RstA [K07661]
- degP (EOS98_18160): serine endoprotease DegP [K04771; EC 3.4.21.107]
- creC (EOS98_19295): two-component system sensor histidine kinase CreC [K07641; EC 2.7.13.3]
- creB (EOS98_19300): two-component system response regulator CreB [K07663]
- baeS (EOS98_08320): two-component system sensor histidine kinase BaeS [K07642; EC 2.7.13.3]
- baeR (EOS98_08315): two-component system response regulator BaeR [K07664]
- EOS98_08340: multidrug efflux RND transporter subunit MdtA [K07799]
- EOS98_08335: multidrug efflux RND transporter permease subunit MdtB [K07788]
- mdtC (EOS98_08330): multidrug efflux RND transporter permease subunit MdtC [K07789]
- EOS98_08325: MFS transporter [K18326]
- acrD (EOS98_06565): multidrug efflux RND transporter permease AcrD [K18324]
- pmrB (EOS98_20850): two-component system sensor histidine kinase PmrB [K07643; EC 2.7.13.3]
- EOS98_20845: two-component system response regulator PmrA [K07771]
- EOS98_07560: UDP-4-amino-4-deoxy-L-arabinose aminotransferase [K07806; EC 2.6.1.87]
- qseC (EOS98_03420): two-component system sensor histidine kinase QseC [K07645; EC 2.7.13.3]
- qseB (EOS98_03425): two-component system response regulator QseB [K07666]
- flhD (EOS98_09480): flagellar transcriptional regulator FlhD [K02403]
- flhC (EOS98_09485): flagellar transcriptional regulator FlhC [K02402]
- EOS98_09315: flagellin FliC [K02406]
- EOS98_05700: flagellin FliC [K02406]
- EOS98_09325: RNA polymerase sigma factor FliA [K02405]
- motA (EOS98_09490): flagellar motor stator protein MotA [K02556]
- kdbD (EOS98_15600): two-component system sensor histidine kinase KdbD [K07646; EC 2.7.13.3]
- kdpE (EOS98_15605): two-component system response regulator KdpE [K07667]
- kdpA (EOS98_15585): potassium-transporting ATPase subunit KdpA [K01546]
- kdpB (EOS98_15590): K(+)-transporting ATPase subunit B [K01547; EC 7.2.2.6]
- kdpC (EOS98_15595): potassium-transporting ATPase subunit KdpC [K01548]
- EOS98_15580: K(+)-transporting ATPase subunit F [K01545]
- torS (EOS98_00055): TMAO reductase system sensor histidine kinase/response regulator TorS [K07647; EC 2.7.13.3]
- torR (EOS98_00065): two-component system response regulator TorR [K07772]
- torC (EOS98_00070): pentaheme c-type cytochrome TorC [K03532]
- torA (EOS98_00075): trimethylamine-N-oxide reductase TorA [K07811; EC 1.7.2.3]
- torD (EOS98_00080): molecular chaperone TorD [K03533]
- arcB (EOS98_02640): aerobic respiration two-component sensor histidine kinase ArcB [K07648; EC 2.7.13.3]
- arcA (EOS98_19250): two-component system response regulator ArcA [K07773]
- EOS98_05625: sensor histidine kinase [K07649; EC 2.7.13.3]
- tctD (EOS98_05620): transcriptional regulator TctD [K07774]
- EOS98_05605: tripartite tricarboxylate transporter permease [K07793]
- EOS98_05610: tripartite tricarboxylate transporter TctB family protein [K07794]
- EOS98_05615: tripartite tricarboxylate transporter substrate binding protein [K07795]
- dnaA (EOS98_00005): chromosomal replication initiator protein DnaA [K02313]
- EOS98_11385: D-alanyl-D-alanine dipeptidase [K08641; EC 3.4.13.22]
- EOS98_16200: TonB-dependent siderophore receptor [K19611]
- EOS98_05665: TonB-dependent siderophore receptor [K19611]
- dpiB (EOS98_15995): sensor histidine kinase DpiB [K07700; EC 2.7.13.3]
- EOS98_18975: sensor histidine kinase [K07700; EC 2.7.13.3]
- EOS98_15990: two-component response regulator [K07702]
- EOS98_18980: response regulator [K07702]
- citC (EOS98_16000): [citrate (pro-3S)-lyase] ligase [K01910; EC 6.2.1.22]
- citC (EOS98_18950): [citrate (pro-3S)-lyase] ligase [K01910; EC 6.2.1.22]
- citD (EOS98_16005): citrate lyase acyl carrier protein [K01646]
- citD (EOS98_18945): citrate lyase acyl carrier protein [K01646]
- citE (EOS98_16010): citrate (pro-3S)-lyase subunit beta [K01644; EC 4.1.3.34]
- citE (EOS98_18940): citrate (pro-3S)-lyase subunit beta [K01644; EC 4.1.3.34]
- citF (EOS98_16015): citrate lyase subunit alpha [K01643; EC 2.8.3.10]
- citF (EOS98_18935): citrate lyase subunit alpha [K01643; EC 2.8.3.10]
- citX (EOS98_16020): citrate lyase holo-[acyl-carrier protein] synthase [K05964; EC 2.7.7.61]
- citX (EOS98_18930): citrate lyase holo-[acyl-carrier protein] synthase [K05964; EC 2.7.7.61]
- EOS98_16025: triphosphoribosyl-dephospho-CoA synthase [K05966; EC 2.4.2.52]
- citG (EOS98_18925): triphosphoribosyl-dephospho-CoA synthase CitG [K05966; EC 2.4.2.52]
- EOS98_16030: anion permease [K09477]
- dcuS (EOS98_20785): two-component system sensor histidine kinase DcuS [K07701; EC 2.7.13.3]
- dcuR (EOS98_20790): two-component system response regulator DcuR [K07703]
- EOS98_20800: anaerobic C4-dicarboxylate transporter [K07792]
- EOS98_11570: NAD-dependent malic enzyme [K00027; EC 1.1.1.38]
- narX (EOS98_10395): nitrate/nitrite two-component system sensor histidine kinase NarX [K07673; EC 2.7.13.3]
- narL (EOS98_10390): two-component system response regulator NarL [K07684]
- narQ (EOS98_06570): nitrate/nitrite two-component system sensor histidine kinase NarQ [K07674; EC 2.7.13.3]
- narP (EOS98_07790): nitrate/nitrite response regulator protein NarP [K07685]
- EOS98_10410: nitrate reductase subunit alpha [K00370; EC 1.7.5.1, 1.7.99.-]
- EOS98_11505: nitrate reductase subunit alpha [K00370; EC 1.7.5.1, 1.7.99.-]
- narH (EOS98_10415): nitrate reductase subunit beta [K00371; EC 1.7.5.1, 1.7.99.-]
- narH (EOS98_11500): nitrate reductase subunit beta [K00371; EC 1.7.5.1, 1.7.99.-]
- narI (EOS98_10425): respiratory nitrate reductase subunit gamma [K00374; EC 1.7.5.1, 1.7.99.-]
- narI (EOS98_11490): respiratory nitrate reductase subunit gamma [K00374; EC 1.7.5.1, 1.7.99.-]
- narJ (EOS98_10420): nitrate reductase molybdenum cofactor assembly chaperone [K00373]
- EOS98_11495: nitrate reductase molybdenum cofactor assembly chaperone [K00373]
- EOS98_11545: sulfate ABC transporter substrate-binding protein [K08348; EC 1.17.5.3]
- fdnG (EOS98_11550): formate dehydrogenase-N subunit alpha [K08348; EC 1.17.5.3]
- fdxH (EOS98_11555): formate dehydrogenase subunit beta [K08349]
- EOS98_11560: formate dehydrogenase-N subunit gamma [K08350]
- EOS98_20525: fumarate reductase (quinol) flavoprotein subunit [K00244; EC 1.3.5.1]
- EOS98_20530: succinate dehydrogenase/fumarate reductase iron-sulfur subunit [K00245; EC 1.3.5.1]
- frdC (EOS98_20535): fumarate reductase subunit FrdC [K00246]
- frdD (EOS98_20540): fumarate reductase subunit FrdD [K00247]
- EOS98_07975: MFS transporter [K07783]
- EOS98_00255: MFS transporter [K07783]
- uhpB (EOS98_00250): signal transduction histidine-protein kinase/phosphatase UhpB [K07675; EC 2.7.13.3]
- uhpA (EOS98_00245): transcriptional regulator UhpA [K07686]
- EOS98_00260: hexose-6-phosphate:phosphate antiporter [K07784]
- rcsF (EOS98_17985): Rcs stress response system protein RcsF [K06080]
- rcsC (EOS98_07670): two-component system sensor histidine kinase RcsC [K07677; EC 2.7.13.3]
- rcsD (EOS98_07680): phosphotransferase RcsD [K07676; EC 2.7.13.3]
- rcsA (EOS98_09200): transcriptional regulator RcsA [K07781]
- rcsB (EOS98_07675): transcriptional regulator RcsB [K07687]
- barA (EOS98_04650): two-component sensor histidine kinase BarA [K07678; EC 2.7.13.3]
- uvrY (EOS98_09370): two-component system response regulator UvrY [K07689]
- sdiA (EOS98_09355): transcriptional regulator SdiA [K07782]
- csrA (EOS98_05385): carbon storage regulator [K03563]
- fimZ (EOS98_16350): fimbriae biosynthesis transcriptional regulator FimZ [K07688]
- fimC (EOS98_16370): molecular chaperone FimC [K07346]
- EOS98_19130: fimbrial chaperone protein [K07346]
- lpfB (EOS98_01085): molecular chaperone LpfB [K07346]
- EOS98_17670: fimbrial biogenesis outer membrane usher protein [K07347]
- EOS98_17420: fimbrial outer membrane usher protein [K07347]
- EOS98_18335: fimbrial outer membrane usher protein [K07347]
- fimD (EOS98_19125): outer membrane usher protein FimD [K07347]
- EOS98_08220: fimbrial biogenesis outer membrane usher protein [K07347]
- EOS98_00440: outer membrane usher protein [K07347]
- lpfC (EOS98_01090): outer membrane usher protein LpfC [K07347]
- fimD (EOS98_16365): outer membrane usher protein FimD [K07347]
- EOS98_19275: fimbrial outer membrane usher protein [K07347]
- glnD (EOS98_18135): bifunctional uridylyltransferase/uridylyl-removing protein GlnD [K00990; EC 2.7.7.59]
- EOS98_06140: nitrogen regulatory protein P-II [K04751]
- EOS98_22295: nitrogen regulation protein NR(II) [K07708; EC 2.7.13.3]
- EOS98_22300: nitrogen regulation protein NR(I) [K07712]
- EOS98_22285: glutamate--ammonia ligase [K01915; EC 6.3.1.2]
- zraS (EOS98_21465): two-component system sensor histidine kinase ZraS [K07709; EC 2.7.13.3]
- zraR (EOS98_21460): sigma-54-dependent response regulator transcription factor ZraR [K07713]
- zraP (EOS98_21470): zinc resistance sensor/chaperone ZraP [K07803]
- EOS98_04315: acetyl-CoA C-acetyltransferase [K00626; EC 2.3.1.9]
- EOS98_07020: phosphoglycerate transport regulator PgtC [K08478]
- EOS98_07025: two-component system sensor histidine kinase PgtB [K08475; EC 2.7.13.3]
- EOS98_07030: two-component system response regulator PgtA [K08476]
- EOS98_07010: phosphoglycerate transporter PgtP [K11382]
- EOS98_01235: dicarboxylate/amino acid:cation symporter [K11103]
- EOS98_02685: RNA polymerase factor sigma-54 [K03092]
- EOS98_06125: two component system sensor histidine kinase QseE/GlrK [K07711; EC 2.7.13.3]
- glrR (EOS98_06135): two-component system response regulator GlrR [K07715]
- EOS98_10285: twin-arginine translocation signal domain-containing protein [K06282; EC 1.12.99.6]
- EOS98_11740: twin-arginine translocation signal domain-containing protein [K06282; EC 1.12.99.6]
- EOS98_03565: hydrogenase 2 small subunit [K06282; EC 1.12.99.6]
- EOS98_10280: hydrogenase 1 large subunit [K06281; EC 1.12.99.6]
- EOS98_11745: nickel-dependent hydrogenase large subunit [K06281; EC 1.12.99.6]
- EOS98_03580: hydrogenase 2 large subunit [K06281; EC 1.12.99.6]
- EOS98_10275: Ni/Fe-hydrogenase b-type cytochrome subunit [K03620]
- cybH (EOS98_11750): Ni/Fe-hydrogenase, b-type cytochrome subunit [K03620]
- cheR (EOS98_09515): protein-glutamate O-methyltransferase CheR [K00575; EC 2.1.1.80]
- EOS98_01420: methyl-accepting chemotaxis citrate transducer [K03406]
- EOS98_03555: HAMP domain-containing protein [K03406]
- EOS98_19550: methyl-accepting chemotaxis protein [K05874]
- EOS98_03210: HAMP domain-containing protein [K05875]
- EOS98_09510: methyl-accepting chemotaxis protein II [K05875]
- EOS98_11230: HAMP domain-containing protein [K05876]
- EOS98_03205: PAS domain S-box protein [K03776]
- cheW (EOS98_09505): chemotaxis protein CheW [K03408]
- cheA (EOS98_09500): chemotaxis protein CheA [K03407; EC 2.7.13.3]
- EOS98_09525: two-component system response regulator [K03413]
- EOS98_09520: chemotaxis response regulator protein-glutamate methylesterase [K03412; EC 3.1.1.61, 3.5.1.44]
- EOS98_07475: chemotaxis signal transduction protein CheV [K03415]
- EOS98_12540: two-component system sensor histidine kinase TtrS [K13040; EC 2.7.13.3]
- EOS98_12535: two-component system response regulator TtrR [K13041]
- ttrA (EOS98_12555): tetrathionate reductase subunit TtrA [K08357]
- ttrB (EOS98_12545): tetrathionate reductase subunit TtrB [K08358]
- ttrC (EOS98_12550): tetrathionate reductase subunit TtrC [K08359]
- EOS98_12510: two component system sensor kinase [K14978]
- EOS98_12515: two component system response regulator [K14979]
- EOS98_15810: amino acid ABC transporter ATP-binding protein [K10004; EC 7.4.2.1]
- gltK (EOS98_15805): glutamate/aspartate ABC transporter permease GltK [K10002]
- EOS98_15800: amino acid ABC transporter permease [K10003]
- EOS98_15795: amino acid ABC transporter substrate-binding protein [K10001]
- EOS98_01945: cAMP-activated global transcriptional regulator CRP [K10914]
- EOS98_22790: Crp/Fnr family transcriptional regulator [K10914]
- EOS98_11805: glutaminase [K01425; EC 3.5.1.2]
- EOS98_17310: cytochrome ubiquinol oxidase subunit I [K00425; EC 7.1.1.7]
- EOS98_10255: cytochrome bd-II oxidase subunit 1 [K00425; EC 7.1.1.7]
- cydA (EOS98_15480): cytochrome bd-I ubiquinol oxidase subunit CydA [K00425; EC 7.1.1.7]
- cydB (EOS98_17305): cytochrome d ubiquinol oxidase subunit II [K00426; EC 7.1.1.7]
- EOS98_10250: cytochrome d ubiquinol oxidase subunit II [K00426; EC 7.1.1.7]
- EOS98_15475: cytochrome d ubiquinol oxidase subunit II [K00426; EC 7.1.1.7]
- cydX (EOS98_15470): cytochrome bd-I oxidase subunit CydX [K00424; EC 7.1.1.7]
- cbdX (EOS98_10245): cytochrome bd-II oxidase subunit CbdX [K22501; EC 7.1.1.7]
- tolC (EOS98_03380): outer membrane channel protein TolC [K12340]
- EOS98_08385: polysaccharide export protein [K01991]
- EOS98_08390: low molecular weight protein-tyrosine-phosphatase Wzb [K25307; EC 3.1.3.48]
- EOS98_08395: tyrosine-protein kinase Wzc [K16692; EC 2.7.10.3]
- EOS98_22735: UDP-N-acetylglucosamine 2-epimerase (non-hydrolyzing) [K01791; EC 5.1.3.14]
- EOS98_22730: UDP-N-acetyl-D-mannosamine dehydrogenase [K02472; EC 1.1.1.336]
- EOS98_15245: putative acyl-CoA thioester hydrolase [K01051; EC 3.1.1.11]
- flgM (EOS98_13720): anti-sigma-28 factor FlgM [K02398]

Name of this pathway: Two-component system - Salmonella sp. SSDFZ69
KEGG pathway salz02020
Class: Environmental Information Processing > Signal transduction

Two-component signal transduction systems enable bacteria to sense, respond, and adapt to changes in their environment or in their intracellular state. Each two-component system consists of a sensor protein-histidine kinase (HK) and a response regulator (RR). In the prototypical two-component pathway, the sensor HK phosphorylates its own conserved His residue in response to a signal(s) in the environment. Subsequently, the phosphoryl group of HK is transferred onto a specific Asp residue on the RR. The activated RR can then effect changes in cellular physiology, often by regulating gene expression. Two-component pathways thus often enable cells to sense and respond to stimuli by inducing changes in transcription.
